Organism: Acer truncatum
Source: MapMan bin assignment (PLAZA 5.0)

Genes assigned to this bin (1):
- Atru.chr7.1980

MapMan bin: Cytoskeleton organisation > microfilament network > actin polymerisation > Arp2/3 actin polymerization initiation complex > component ArpC3
Identifier: 20.2.2.1.5
Parent bin: Cytoskeleton organisation > microfilament network > actin polymerisation > Arp2/3 actin polymerization initiation complex
